3,4-dihydroxybenzoate biosynthesis in Alloyangia pacifica

Class: Aromatic compound metabolism. Proteins placed by automatic annotation (unreviewed entries).

Sub-pathway: 3,4-dihydroxybenzoate from 3-dehydroquinate
Step 2 of 2: 3-dehydroshikimate dehydratase (EC 4.2.1.118). Genes: SAMN04488050_102529 (A0A1I6QZ90)
  3-dehydroshikimate = 3,4-dihydroxybenzoate + H2O [RHEA:24848]
